L-valine biosynthesis in Anaerolinea thermophila UNI-1

Class: Amino-acid biosynthesis. Proteins placed by automatic annotation (unreviewed entries).

Sub-pathway: L-valine from pyruvate
Step 1 of 4: acetolactate synthase (EC 2.2.1.6). Genes: ilvB (ANT_03260, E8N025), ilvN (ANT_03270, E8N026)
  2 pyruvate + H(+) = (2S)-2-acetolactate + CO2 [RHEA:25249]
Step 3 of 4: dihydroxy-acid dehydratase (EC 4.2.1.9). Genes: ilvD (ANT_03250, E8N024)
  (2R,3R)-2,3-dihydroxy-3-methylpentanoate = (S)-3-methyl-2-oxopentanoate + H2O [RHEA:27694]
  (2R)-2,3-dihydroxy-3-methylbutanoate = 3-methyl-2-oxobutanoate + H2O [RHEA:24809]
Step 4 of 4: branched-chain-amino-acid transaminase (EC 2.6.1.42). Genes: ilvE (ANT_03350, E8N034)
  L-isoleucine + 2-oxoglutarate = (S)-3-methyl-2-oxopentanoate + L-glutamate [RHEA:24801]
  L-leucine + 2-oxoglutarate = 4-methyl-2-oxopentanoate + L-glutamate [RHEA:18321]
  L-valine + 2-oxoglutarate = 3-methyl-2-oxobutanoate + L-glutamate [RHEA:24813]

Not placed at a step:
Other members. Genes: ilvC (ANT_03280, E8N027)
